Organism: Desulforamulus hydrothermalis Lam5 = DSM 18033. Proteins placed by automatic annotation (unreviewed entries).

Sub-pathway: L-homocysteine from S-adenosyl-L-homocysteine
Step 1 of 1: adenosylhomocysteinase (EC 3.13.2.1). Genes: ahcY (DESHY_40039, K8DZH8)
  S-adenosyl-L-homocysteine + H2O = L-homocysteine + adenosine [RHEA:21708]

Pathway: L-homocysteine biosynthesis (amino-acid biosynthesis) in Desulforamulus hydrothermalis Lam5 = DSM 18033.
